Porphyrin metabolism - Sulfitobacter albidus
KEGG pathway sual00860
Organism: Sulfitobacter albidus (Prokaryotes > Bacteria > Alphaproteobacteria > Sulfitobacter)
Projected from a reference pathway through KEGG orthologs, so not all of it need apply to this organism.
Class: Metabolism > Metabolism of cofactors and vitamins

Porphyrins are a group of chemical compounds with the backbone ring structure consisting of four linked pyrrole units. Metal complexes of porphyrins, as well as those of corrinoids with the one-carbon shorter ring structure, play important biological roles. They include iron-containing heme, magnesium-containing chlorophyll, nickel-containing coenzyme F430 and cobalt-containing cobamide (such as vitamin B12 coenzyme) as shown in this map.

Cobalamin biosynthesis, aerobic, uroporphyrinogen III => precorrin 2 => cobyrinate a,c-diamide (module M00925, complete in this genome):
Step 1: Uroporphyrinogen III => Precorrin 2. 2 S-Adenosyl-L-methionine + Uroporphyrinogen III <=> 2 S-Adenosyl-L-homocysteine + Precorrin 2 (R03194, EC 2.1.1.107). Catalysed by uroporphyrin-III C-methyltransferase / precorrin-2 dehydrogenase / sirohydrochlorin ferrochelatase: cobA (KDD17_04780), cobA (KDD17_05555); uroporphyrin-III C-methyltransferase: cobA (KDD17_15815).
Step 2: Precorrin 2 => Precorrin 3A. S-Adenosyl-L-methionine + Precorrin 2 <=> S-Adenosyl-L-homocysteine + Precorrin 3A + H+ (R03948, EC 2.1.1.130). Catalysed by precorrin-2/cobalt-factor-2 C20-methyltransferase: KDD17_15780.
Step 3: Precorrin 3A => Precorrin 3B. Precorrin 3A + Oxygen + NADH + H+ <=> Precorrin 3B + NAD+ + H2O (R05217, EC 1.14.13.83). Catalysed by precorrin-3B synthase: cobG (KDD17_15770).
Step 4: Precorrin 3B => Precorrin 4. S-Adenosyl-L-methionine + Precorrin 3B <=> S-Adenosyl-L-homocysteine + Precorrin 4 (R05180, EC 2.1.1.131). Catalysed by precorrin-3B C17-methyltransferase / cobalt-factor III methyltransferase: cobJ (KDD17_15785).
Step 5: Precorrin 4 => Precorrin 5. S-Adenosyl-L-methionine + Precorrin 4 <=> S-Adenosyl-L-homocysteine + Precorrin 5 (R05181, EC 2.1.1.133). Catalysed by precorrin-4/cobalt-precorrin-4 C11-methyltransferase: cobM (KDD17_15805).
Step 6: Precorrin 5 => Precorrin 6X. Precorrin 6X + Acetate + S-Adenosyl-L-homocysteine <=> Precorrin 5 + S-Adenosyl-L-methionine + H2O (R05219, EC 2.1.1.152). Catalysed by precorrin-6A synthase: cobF (KDD17_15825).
Step 7: Precorrin 6X => Precorrin 6Y. Precorrin 6Y + NADP+ <=> Precorrin 6X + NADPH + H+ (R05150, EC 1.3.1.54). Catalysed by precorrin-6A/cobalt-precorrin-6A reductase: KDD17_07735, KDD17_15790.
Step 8: Precorrin 6Y => Precorrin 8X. 2 S-Adenosyl-L-methionine + Precorrin 6Y <=> 2 S-Adenosyl-L-homocysteine + Precorrin 8X + CO2 (R05149, EC 2.1.1.132). Catalysed by precorrin-6B C5,15-methyltransferase / cobalt-precorrin-6B C5,C15-methyltransferase: cbiE (KDD17_15795).
Step 9: Precorrin 8X <=> Hydrogenobyrinate (R05177, EC 5.4.99.61). Catalysed by precorrin-8X/cobalt-precorrin-8 methylmutase: KDD17_15775.
Step 10: Hydrogenobyrinate => Hydrogenobyrinate a,c diamide. Hydrogenobyrinate + 2 L-Glutamine + 2 ATP + 2 H2O <=> Hydrogenobyrinate a,c diamide + 2 Orthophosphate + 2 L-Glutamate + 2 ADP (R05224, EC 6.3.5.9). Catalysed by cobyrinic acid a,c-diamide synthase: KDD17_15810.
Step 11: Hydrogenobyrinate a,c diamide => Cob(II)yrinate a,c diamide. Hydrogenobyrinate a,c diamide + Cobalt ion + ATP + H2O <=> Cob(II)yrinate a,c diamide + Orthophosphate + ADP + H+ (R05227, EC 6.6.1.2). Catalysed by cobaltochelatase CobN: cobN (KDD17_15765); cobaltochelatase CobS: cobS (KDD17_08620); cobaltochelatase CobT: cobT (KDD17_08630).

Cobalamin biosynthesis, anaerobic, uroporphyrinogen III => sirohydrochlorin => cobyrinate a,c-diamide (module M00924, partly present):
Step 1: Uroporphyrinogen III => Precorrin 2. Reaction R03194 (cobA), as in step 1 of module M00925.
Step 2: Precorrin 2 => Sirohydrochlorin. Precorrin 2 + NAD+ <=> Sirohydrochlorin + NADH + H+ (R03947, EC 1.3.1.76). Catalysed by uroporphyrin-III C-methyltransferase / precorrin-2 dehydrogenase / sirohydrochlorin ferrochelatase: cobA.
Step 3: Sirohydrochlorin => Cobalt-sirohydrochlorin. Reaction R05807. No gene is listed for this step.
Step 4: Cobalt-sirohydrochlorin => Cobalt-factor III. Cobalt-sirohydrochlorin + S-Adenosyl-L-methionine <=> Cobalt-factor III + S-Adenosyl-L-homocysteine (R05808, EC 2.1.1.151). Catalysed by precorrin-2/cobalt-factor-2 C20-methyltransferase: KDD17_15780.
Step 5: Cobalt-factor III => Cobalt-precorrin 4. S-Adenosyl-L-methionine + Cobalt-factor III + Reduced acceptor <=> S-Adenosyl-L-homocysteine + Cobalt-precorrin 4 + Acceptor (R11580, EC 2.1.1.272). Catalysed by precorrin-3B C17-methyltransferase / cobalt-factor III methyltransferase: cobJ.
Step 6: Cobalt-precorrin 4 => Cobalt-precorrin 5A. Cobalt-precorrin 4 + S-Adenosyl-L-methionine <=> Cobalt-precorrin 5A + S-Adenosyl-L-homocysteine (R05810, EC 2.1.1.271). Catalysed by precorrin-4/cobalt-precorrin-4 C11-methyltransferase: cobM.
Step 7: Cobalt-precorrin 5A => Cobalt-precorrin 5B. Cobalt-precorrin 5A + H2O <=> Cobalt-precorrin 5B + Acetaldehyde (R07772, EC 3.7.1.12). Catalysed by cobalt-precorrin 5A hydrolase: KDD17_15800.
Step 8: Cobalt-precorrin 5B => Cobalt-precorrin 6. Reaction R07773. No gene is listed for this step.
Step 9: Cobalt-precorrin 6 => Cobalt-dihydro-precorrin 6. Cobalt-precorrin 6 + NADH + H+ <=> Cobalt-dihydro-precorrin 6 + NAD+ (R05812, EC 1.3.1.106). Catalysed by precorrin-6A/cobalt-precorrin-6A reductase: KDD17_07735, KDD17_15790.
Step 10: Cobalt-dihydro-precorrin 6 => Cobalt-precorrin 7. Cobalt-dihydro-precorrin 6 + S-Adenosyl-L-methionine <=> Cobalt-precorrin 7 + S-Adenosyl-L-homocysteine + CO2 (R07774, EC 2.1.1.196). Catalysed by precorrin-6B C5,15-methyltransferase / cobalt-precorrin-6B C5,C15-methyltransferase: cbiE.
Step 11: Cobalt-precorrin 7 => Cobalt-precorrin 8. Cobalt-precorrin 7 + S-Adenosyl-L-methionine <=> Cobalt-precorrin 8 + S-Adenosyl-L-homocysteine (R07775, EC 2.1.1.289). Catalysed by precorrin-6B C5,15-methyltransferase / cobalt-precorrin-6B C5,C15-methyltransferase: cbiE.
Step 12: Cobalt-precorrin 8 <=> Cobyrinate (R05814, EC 5.4.99.60). Catalysed by precorrin-8X/cobalt-precorrin-8 methylmutase: KDD17_15775.
Step 13: Cobyrinate => Cob(II)yrinate a,c diamide. Cobyrinate + 2 L-Glutamine + 2 ATP + 2 H2O <=> Cob(II)yrinate a,c diamide + 2 L-Glutamate + 2 ADP + 2 Orthophosphate (R05815, EC 6.3.5.11). Catalysed by cobyrinic acid a,c-diamide synthase: KDD17_15810.

Heme biosynthesis, plants and bacteria, glutamate => heme (module M00121, partly present):
Step 1: L-Glutamate => L-Glutamyl-tRNA(Glu). tRNA(Glu) + L-Glutamate + ATP <=> L-Glutamyl-tRNA(Glu) + Diphosphate + AMP (R05578, EC 6.1.1.17). Catalysed by glutamyl-tRNA synthetase: KDD17_00695, KDD17_07920.
Step 2: L-Glutamyl-tRNA(Glu) => (S)-4-Amino-5-oxopentanoate. Reaction R04109. No gene is listed for this step.
Step 3: (S)-4-Amino-5-oxopentanoate => 5-Aminolevulinate. Reaction R02272. No gene is listed for this step.
Step 4: 5-Aminolevulinate => Porphobilinogen. 2 5-Aminolevulinate <=> Porphobilinogen + 2 H2O (R00036, EC 4.2.1.24). Catalysed by porphobilinogen synthase: hemB (KDD17_06620).
Step 5: Porphobilinogen => Hydroxymethylbilane. 4 Porphobilinogen + H2O <=> Hydroxymethylbilane + 4 Ammonia (R00084, EC 2.5.1.61). Catalysed by hydroxymethylbilane synthase: hemC (KDD17_18585).
Step 6: Hydroxymethylbilane => Uroporphyrinogen III. Hydroxymethylbilane <=> Uroporphyrinogen III + H2O (R03165, EC 4.2.1.75). Catalysed by uroporphyrinogen-III synthase: KDD17_14735.
Step 7: Uroporphyrinogen III => Coproporphyrinogen III. Reaction R03197. No gene is listed for this step.
Step 8: Coproporphyrinogen III => Protoporphyrinogen IX. Coproporphyrinogen III + Oxygen <=> Protoporphyrinogen IX + 2 CO2 + 2 H2O (R03220, EC 1.3.3.3). Catalysed by coproporphyrinogen III oxidase: hemF (KDD17_12815).
Step 9: Protoporphyrinogen IX => Protoporphyrin. Protoporphyrinogen IX + 3 Acceptor <=> Protoporphyrin + 3 Reduced acceptor (R12605, EC 1.3.99.-). Catalysed by protoporphyrinogen IX oxidase: KDD17_14905.
Step 10: Protoporphyrin => Heme. Protoporphyrin + Fe2+ <=> Heme + 2 H+ (R00310, EC 4.98.1.1). Catalysed by protoporphyrin/coproporphyrin ferrochelatase: KDD17_15080.

Cobalamin biosynthesis, cobyrinate a,c-diamide => cobalamin (module M00122, partly present):
Step 1: Cob(II)yrinate a,c diamide => Adenosyl cobyrinate a,c diamide. 2 ATP + 2 Cob(II)yrinate a,c diamide + [Reduced NADPH---hemoprotein reductase] <=> 2 Triphosphate + 2 Adenosyl cobyrinate a,c diamide + [Oxidized NADPH---hemoprotein reductase] (R12184, EC 2.5.1.17). Catalysed by cob(I)alamin adenosyltransferase: KDD17_12320; cob(I)alamin adenosyltransferase: cobO (KDD17_14200).
Step 2: Adenosyl cobyrinate a,c diamide => Adenosyl cobyrinate hexaamide. Adenosyl cobyrinate a,c diamide + 4 L-Glutamine + 4 ATP + 4 H2O <=> Adenosyl cobyrinate hexaamide + 4 L-Glutamate + 4 Orthophosphate + 4 ADP (R05225, EC 6.3.5.10). Catalysed by adenosylcobyric acid synthase: KDD17_09690.
Step 3: Adenosyl cobyrinate hexaamide => Adenosyl cobinamide. ATP + Adenosyl cobyrinate hexaamide + (R)-1-Aminopropan-2-ol <=> ADP + Orthophosphate + Adenosyl cobinamide (R07302, EC 6.3.1.10). Catalysed by cobalamin biosynthesis protein CobC: KDD17_12590.
Step 4: Adenosyl cobinamide => Adenosyl cobinamide phosphate. Reaction R05221 or R06558. No gene is listed for this step.
- Alternative to steps 3-4: Adenosyl cobyrinate hexaamide => Adenosyl cobinamide phosphate. Adenosyl cobyrinate hexaamide + D-1-Aminopropan-2-ol O-phosphate + ATP <=> Adenosyl cobinamide phosphate + ADP + Orthophosphate (R06529, EC 6.3.1.10). Catalysed by cobalamin biosynthesis protein CobC: KDD17_12590.
Step 5: Adenosyl cobinamide phosphate => Adenosine-GDP-cobinamide. Reaction R05222. No gene is listed for this step.
Step 6: New starting compound: Dimethylbenzimidazole => N1-(5-Phospho-alpha-D-ribosyl)-5,6-dimethylbenzimidazole. Reaction R04148. No gene is listed for this step.
Step 7: N1-(5-Phospho-alpha-D-ribosyl)-5,6-dimethylbenzimidazole => alpha-Ribazole. Reaction R04594. No gene is listed for this step.
Step 8: Adenosine-GDP-cobinamide + alpha-Ribazole => Cobamide coenzyme. Cobamide coenzyme + GMP <=> Adenosine-GDP-cobinamide + alpha-Ribazole (R05223, EC 2.7.8.26). Catalysed by adenosylcobinamide-GDP ribazoletransferase: cobS (KDD17_08965).

Further reactions:
- Coproporphyrin III => Fe-coproporphyrin III. Fe-coproporphyrin III + 2 H+ <=> Coproporphyrin III + Fe2+ (R11329, EC 4.99.1.9). Catalysed by protoporphyrin/coproporphyrin ferrochelatase: KDD17_15080.
- Glycine => 5-Aminolevulinate. Succinyl-CoA + Glycine <=> 5-Aminolevulinate + CoA + CO2 (R00830, EC 2.3.1.37). Catalysed by 5-aminolevulinate synthase: hemA (KDD17_03985), hemA (KDD17_18575).
- Sirohydrochlorin => Siroheme. Siroheme + 2 H+ <=> Fe2+ + Sirohydrochlorin (R02864, EC 4.99.1.4). Catalysed by uroporphyrin-III C-methyltransferase / precorrin-2 dehydrogenase / sirohydrochlorin ferrochelatase: cobA.
- Cob(I)yrinate a,c diamide => Adenosyl cobyrinate a,c diamide. Cob(I)yrinate a,c diamide + ATP <=> Adenosyl cobyrinate a,c diamide + Triphosphate (R05220, EC 2.5.1.17). Catalysed by cob(I)alamin adenosyltransferase: KDD17_12320; cob(I)alamin adenosyltransferase: cobO.
- Protoporphyrin => Magnesium protoporphyrin. ATP + Protoporphyrin + Magnesium cation + H2O <=> ADP + Orthophosphate + Magnesium protoporphyrin + 2 H+ (R03877, EC 6.6.1.1). Catalysed by magnesium chelatase subunit H: KDD17_18525; magnesium chelatase subunit D: KDD17_18615; magnesium chelatase subunit I: bchI (KDD17_18620).
- Magnesium protoporphyrin => Magnesium protoporphyrin monomethyl ester. S-Adenosyl-L-methionine + Magnesium protoporphyrin <=> S-Adenosyl-L-homocysteine + Magnesium protoporphyrin monomethyl ester (R04237, EC 2.1.1.11). Catalysed by magnesium-protoporphyrin O-methyltransferase: bchM (KDD17_18535).
- Magnesium protoporphyrin monomethyl ester => 13(1)-Hydroxy-magnesium-protoporphyrin IX 13-monomethyl ester. Magnesium protoporphyrin monomethyl ester + NADPH + H+ + Oxygen <=> 13(1)-Hydroxy-magnesium-protoporphyrin IX 13-monomethyl ester + NADP+ + H2O (R06265, EC 1.14.13.81). Catalysed by magnesium-protoporphyrin IX monomethyl ester (oxidative) cyclase: acsF (KDD17_18565).
- 13(1)-Hydroxy-magnesium-protoporphyrin IX 13-monomethyl ester => 13(1)-Oxo-magnesium-protoporphyrin IX 13-monomethyl ester. 13(1)-Hydroxy-magnesium-protoporphyrin IX 13-monomethyl ester + NADPH + H+ + Oxygen <=> 13(1)-Oxo-magnesium-protoporphyrin IX 13-monomethyl ester + NADP+ + 2 H2O (R06266, EC 1.14.13.81). Catalysed by magnesium-protoporphyrin IX monomethyl ester (oxidative) cyclase: acsF.
- 13(1)-Oxo-magnesium-protoporphyrin IX 13-monomethyl ester => Divinylprotochlorophyllide. 13(1)-Oxo-magnesium-protoporphyrin IX 13-monomethyl ester + NADPH + H+ + Oxygen <=> Divinylprotochlorophyllide + NADP+ + 2 H2O (R06267, EC 1.14.13.81). Catalysed by magnesium-protoporphyrin IX monomethyl ester (oxidative) cyclase: acsF.
- Chlorophyllide => Chlorophyll a. Chlorophyllide + Phytyl diphosphate <=> Chlorophyll a + Diphosphate (R06284, EC 2.5.1.62). Catalysed by chlorophyll/bacteriochlorophyll a synthase: chlG (KDD17_18430).
- Chlorophyllide => 3-Vinylbacteriochlorophyllide a. Chlorophyllide + 2 Reduced ferredoxin + ATP + H2O + 2 H+ <=> 3-Vinylbacteriochlorophyllide a + 2 Oxidized ferredoxin + ADP + Orthophosphate (R09053, EC 1.3.7.15). Catalysed by 3,8-divinyl chlorophyllide a/chlorophyllide a reductase subunit X: KDD17_18360; 3,8-divinyl chlorophyllide a/chlorophyllide a reductase subunit Y: bchY (KDD17_18365); 3,8-divinyl chlorophyllide a/chlorophyllide a reductase subunit Z: bchZ (KDD17_18370).
- 3-Vinylbacteriochlorophyllide a => 3-Hydroxyethylbacteriochlorophyllide a. 3-Vinylbacteriochlorophyllide a + H2O <=> 3-Hydroxyethylbacteriochlorophyllide a (R09054, EC 4.2.1.165). Catalysed by 3-vinyl bacteriochlorophyllide hydratase: bchF (KDD17_18510).
- 3-Hydroxyethylbacteriochlorophyllide a => Bacteriochlorophyllide a. 3-Hydroxyethylbacteriochlorophyllide a + NAD+ <=> Bacteriochlorophyllide a + NADH + H+ (R09055, EC 1.1.1.396). Catalysed by bacteriochlorophyllide a dehydrogenase: bchC (KDD17_18355).
- Bacteriochlorophyllide b => Geranylgeranyl bacteriochlorophyllide b. Bacteriochlorophyllide b + Geranylgeranyl diphosphate <=> Geranylgeranyl bacteriochlorophyllide b + Diphosphate (R11517, EC 2.5.1.133). Catalysed by chlorophyll/bacteriochlorophyll a synthase: chlG.
- Geranylgeranyl bacteriochlorophyllide b => Bacteriochlorophyll b. Geranylgeranyl bacteriochlorophyllide b + 3 NADPH + 3 H+ <=> Bacteriochlorophyll b + 3 NADP+ (R11518, EC 1.3.1.111). Catalysed by geranylgeranyl diphosphate/geranylgeranyl-bacteriochlorophyllide a reductase: KDD17_18420.
- Bacteriochlorophyllide a => Geranylgeranyl bacteriochlorophyllide a. Geranylgeranyl diphosphate + Bacteriochlorophyllide a <=> Geranylgeranyl bacteriochlorophyllide a + Diphosphate (R11514, EC 2.5.1.133). Catalysed by chlorophyll/bacteriochlorophyll a synthase: chlG.
- Geranylgeranyl bacteriochlorophyllide a => Bacteriochlorophyll a. Bacteriochlorophyll a + 3 NADP+ <=> Geranylgeranyl bacteriochlorophyllide a + 3 NADPH + 3 H+ (R11226, EC 1.3.1.111). Catalysed by geranylgeranyl diphosphate/geranylgeranyl-bacteriochlorophyllide a reductase: KDD17_18420.
- Chlorophyllide => 3-Hydroxyethylchlorophyllide a. Chlorophyllide + H2O <=> 3-Hydroxyethylchlorophyllide a (R09059, EC 4.2.1.165). Catalysed by 3-vinyl bacteriochlorophyllide hydratase: bchF.
- 3-Hydroxyethylchlorophyllide a => 3-Hydroxyethylbacteriochlorophyllide a. 3-Hydroxyethylchlorophyllide a + 2 Reduced ferredoxin + ATP + H2O + 2 H+ <=> 3-Hydroxyethylbacteriochlorophyllide a + 2 Oxidized ferredoxin + ADP + Orthophosphate (R09060, EC 1.3.7.15). Catalysed by 3,8-divinyl chlorophyllide a/chlorophyllide a reductase subunit X: KDD17_18360; 3,8-divinyl chlorophyllide a/chlorophyllide a reductase subunit Y: bchY; 3,8-divinyl chlorophyllide a/chlorophyllide a reductase subunit Z: bchZ.
- Chlorophyllide b => Chlorophyll b. Chlorophyllide b + Phytyl diphosphate <=> Chlorophyll b + Diphosphate (R09067, EC 2.5.1.62). Catalysed by chlorophyll/bacteriochlorophyll a synthase: chlG.
- Protochlorophyllide => Chlorophyllide. Chlorophyllide + Oxidized ferredoxin + 2 ADP + 2 Orthophosphate <=> Protochlorophyllide + Reduced ferredoxin + 2 ATP + 2 H2O (R06282, EC 1.3.7.7). Catalysed by light-independent protochlorophyllide reductase subunit L: bchL (KDD17_18530); light-independent protochlorophyllide reductase subunit N: KDD17_18515.
- Divinyl chlorophyllide a => Chlorophyllide. Divinyl chlorophyllide a + NADPH + H+ <=> Chlorophyllide + NADP+ (R06272, EC 1.3.1.75). Catalysed by divinyl chlorophyllide a 8-vinyl-reductase: KDD17_00480.
- Divinylprotochlorophyllide => Protochlorophyllide. Divinylprotochlorophyllide + NADPH + H+ <=> Protochlorophyllide + NADP+ (R06896, EC 1.3.1.75). Catalysed by divinyl chlorophyllide a 8-vinyl-reductase: KDD17_00480.
- Heme => Heme O. Heme + H2O + trans,trans-Farnesyl diphosphate <=> Heme O + Diphosphate (R07411, EC 2.5.1.141). Catalysed by heme o synthase: KDD17_09840.
- Heme O => Heme A. Heme O + H2O + 2 Acceptor <=> Heme A + 2 Reduced acceptor (R07412, EC 1.17.99.9). Catalysed by heme a synthase: KDD17_06240.
- Cob(I)alamin => Cobamide coenzyme. ATP + Cob(I)alamin <=> Triphosphate + Cobamide coenzyme (R01492, EC 2.5.1.17). Catalysed by cob(I)alamin adenosyltransferase: KDD17_12320; cob(I)alamin adenosyltransferase: cobO.
- Cobinamide => Adenosyl cobinamide. ATP + Cobinamide <=> Triphosphate + Adenosyl cobinamide (R07268, EC 2.5.1.17). Catalysed by cob(I)alamin adenosyltransferase: KDD17_12320; cob(I)alamin adenosyltransferase: cobO.

Other genes on the map:
- [EC:6.6.1.1]

Compounds on the reference map, across all species:
L-Glutamate; Heme; Glycine; L-Threonine; Cobamide coenzyme; 5-Aminolevulinate; Bilirubin; Biliverdin; Cytochrome c; Cob(II)alamin; Siroheme; Cob(I)alamin; Porphobilinogen; Aquacob(III)alamin; Hydroxymethylbilane; Uroporphyrinogen III; Protoporphyrinogen IX; Hemoglobin; Chlorophyllide; Protoporphyrin; Precorrin 2; Uroporphyrin III; 4,5-Dioxopentanoate; Cyanocobalamin; Protochlorophyllide; L-Glutamyl-tRNA(Glu); Transferrin[Fe(II)]2; Dimethylbenzimidazole; Transferrin[Fe(III)]2; (R)-1-Aminopropan-2-ol; Coproporphyrinogen III; Aminoimidazole ribotide; Magnesium protoporphyrin; (S)-4-Amino-5-oxopentanoate; D-1-Aminopropan-2-ol O-phosphate; Magnesium protoporphyrin monomethyl ester; N1-(5-Phospho-alpha-D-ribosyl)-5,6-dimethylbenzimidazole; Chlorophyll a; Chlorophyll b; Uroporphyrinogen I; Uroporphyrin I; Coproporphyrinogen I; Coproporphyrin I; Coproporphyrin III; Precorrin 3A; Cobyrinate; Cobinamide; alpha-Ribazole; Coenzyme F430; Sirohydrochlorin; Apoferritin; Apotransferrin; Oxyhemoglobin; Myoglobin; Cytochrome a; Catalase; Peroxidase; (3Z)-Phycocyanobilin; Bilirubin beta-diglucuronide; L-Urobilinogen; I-Urobilinogen; D-Urobilinogen; L-Urobilin; Urobilin; D-Urobilin; Pheophytin a; Bacteriopheophytin; (3Z)-Phycoerythrobilin; (3Z)-Phytochromobilin; Precorrin 6Y; Precorrin 6X; Hydrogenobyrinate; Precorrin 3B; Precorrin 4; Precorrin 8X; Precorrin 5; Hydrogenobyrinate a,c diamide; Cob(II)yrinate a,c diamide; Cob(I)yrinate a,c diamide; Adenosyl cobyrinate a,c diamide; Adenosyl cobyrinate hexaamide; Adenosyl cobinamide; Adenosyl cobinamide phosphate; Adenosine-GDP-cobinamide; Bacteriochlorophyll a; Bacteriochlorophyll b; Cobalt-sirohydrochlorin; Cobalt-precorrin 4; Cobalt-precorrin 6; Cobalt-dihydro-precorrin 6; Cobalt-precorrin 8; 15,16-Dihydrobiliverdin; 13(1)-Hydroxy-magnesium-protoporphyrin IX 13-monomethyl ester; 13(1)-Oxo-magnesium-protoporphyrin IX 13-monomethyl ester; Divinylprotochlorophyllide; Divinyl chlorophyllide a; Divinylchlorophyll a; Zn-Bacteriochlorophyll a; L-Threonine O-3-phosphate; Fe2+; Fe3+; Heme A; Heme O; Cobalt-precorrin 5A; Cobalt-precorrin 5B; Cobalt-precorrin 7; 7(1)-Hydroxychlorophyllide a; Chlorophyllide b; Cobalt-factor III; Pheophorbide a; Red chlorophyll catabolite; Pyropheophorbide a; Primary fluorescent chlorophyll catabolite; 7(1)-Hydroxychlorophyll a; 3-Vinylbacteriochlorophyllide a; 3-Hydroxyethylbacteriochlorophyllide a; 3-Hydroxyethylchlorophyllide a; Bacteriochlorophyllide a; Bacteriochlorophyllide b; 8-Ethyl-12-methyl-3-vinylbacteriochlorophyllide d; Bacteriochlorophyllide d; Bacteriochlorophyllide c; Bacteriochlorophyll d; Bacteriochlorophyll c; Ferritin; 5-Oxo-delta-bilirubin; Geranylgeranyl bacteriochlorophyllide a; Fe-coproporphyrin III; 8,12-Diethyl-3-vinylbacteriochlorophyllide d; 12-Ethyl-8-propyl-3-vinylbacteriochlorophyllide d; 12-Ethyl-8-isobutyl-3-vinylbacteriochlorophyllide d; 8-Ethyl-12-methylbacteriochlorophyllide d; 8,12-Diethylbacteriochlorophyllide d; 12-Ethyl-8-propylbacteriochlorophyllide d; 12-Ethyl-8-isobutylbacteriochlorophyllide d; Geranylgeranyl bacteriochlorophyllide b; Nickel-sirohydrochlorin; Nickel-sirohydrochlorin a,c-diamide; 15,17(3)-Seco-F430-17(3)-acid; Bacteriochlorophyllide e; Biliverdin-IX-delta; Biliverdin-IX-beta; 5-Hydroxybenzimidazole; 12,18-Didecarboxysiroheme; Dihydro-heme d1; Heme d1; 5-Methoxybenzimidazole; 5-Methoxy-6-methylbenzimidazole

Modules complete in this genome:
- Cobalamin biosynthesis, aerobic, uroporphyrinogen III => precorrin 2 => cobyrinate a,c-diamide (M00925)

Related pathways:
- Purine metabolism; Alanine, aspartate and glutamate metabolism; Glycine, serine and threonine metabolism; Riboflavin metabolism
